starch degradation II

Organism: Eucalyptus grandis
Source: EgrandisCyc enzyme list, placed on PMN pathways by enzyme name (computationally predicted pathway/genome database)

Identifier: PWY-6724
Synonyms: starch mobilization in chloroplast stroma; transitory starch degradation in chloroplast stroma; starch degradation in chloroplast stroma
Pathway class: Starch Degradation
Linked pathways: starch -> starch biosynthesis; D-GLUCOSE -> to cytosol -> sucrose biosynthesis I (from photosynthesis)
Evidence in the reference record: computational, experimental
References: PMID 12508068, 10907795, 15286293, 20443193, 11468361, 9750347, 9761796, 11359613, 12508060, 10652124, 20192737, 17631522, 20018599, 19141707

Summary (from the reference record of this pathway):
General Background Plants accumulate and mobilize starch in both photosynthetic tissue (leaves) and non-photosynthetic storage tissues (such as tuber and seed endosperm). In leaves, starch is synthesized during the light period and is degraded during the dark period. In storage tissues, starch is degraded during tuber sprouting and seed germinating. Except for seed endosperm where starch degradation occurs in an acellular tissue, starch degradation generally occurs in the plastids (chloroplast of leaves and amyloplast of tubers) where starch accumulates. Isoforms of the starch degradation enzymes are also found and in many cases abundant in extra-plastidic subcellular locations in leaves and tubers. Their physiological functions are not well understood [PMID 20192737]. About This Pathway In leaves, starch biosynthesis leads to the formation of granules in the chloroplast stroma during the light period and the granules are degraded during the dark period. The starch granules have very complex structures. Starch is composed of two different polyglucan chains, amylopectins and α-amyloses. The amylopectin chains form double helices that are tightly packed in layers of crystalline lamellae. Starch degradation must proceed from the outside of these granules and requires the disruption of the tight association between amylopectin chains [PMID 20192737]. Recent work has helped to reveal multiple enzymes that are involved in making the exterior polyglucan chains on the starch polymers more accessible to hydrolytic degradation. Notably, in Arabidopsis two enzymes, glucan, water dikinase (GWD) [PMID 16914145, 17666166] and phosphoglucan, water dikinase (PWD) [PMID 15686522, 15618411] sequentially catalyze the addition of phosphate to the C6 and then the C3 residues of glucosyl residues in the amylopectin chains to move them from an insoluble to a soluble state [PMID 19325165, 20192737]. The SEX4 glucan phosphatase can help to make these soluble chains better substrates for the hydrolytic activity of β-amylases by removing the phosphates residues [PMID 20192737]. β-amylases such as BAM3 remove maltose units from the α-1,4-linked unbranched chains of the amylopectin. Maltose is then transported out of the chloroplast for inclusion in various cytosolic sugar metabolism pathways. As BAM3 and other chloroplastic β-amylases release maltose from the exposed chains, they eventually encounter branch points introduced by α-1,6-linked glucosyl residues. Glucoses linked in this manner are not substrates for β-amylases so these enzymes cannot act on the exposed chains again until a debranching enzyme, such as isoamylase 3 (ISA3) removes the α-1,6 linkages. Chloroplastic β-amylases can then continue to release maltose units for export. Malto-oligosaccharide chains containing fewer than four glucosyl residues can be acted on by DPE1 or other chloroplastic disproportionating enzymes to release glucose. This glucose is also be transported to the cytosol for use in sugar metabolism [PMID 20192737]. Though it is not depicted in this pathway, Chloroplastic β-amylases enzymes also likey act on any α-1,4-linked-malto-oligosaccharide chains that are free in the stroma that contain at least four glucose residues [PMID 20192737]. In some species, including Chlamydomonas reinhardtii [PMID 17018036]and Oryza sativa (rice) [PMID 18621947], the malto-oligosaccharides may also be broken down to α-D-glucose 1-phosphate by malto-oligosaccharide phosphorylase enzymes (see reaction). Although a chloroplastic enzyme with this activity can be found in Arabidopsis (PHS1), there is no evidence that it actually participates in starch degradation in that species [PMID 15173560]. In general, the potential in planta role of these enzymes in starch degradation remains a matter of on-going debate and investigation [PMID 20192737].

Reactions in order:
1. starch + n ATP + n H2O => a 6-phosphogluco-amylopectin + n AMP + n phosphate (EC 2.7.9.4; RXN-12203)
   no enzyme is linked to this step in the database
2. a 6-phosphogluco-amylopectin + n ATP + n H2O => a 6-phosphogluco-3-phosphogluco-amylopectin + n AMP + n phosphate (EC 2.7.9.5; RXN-12204)
   no enzyme is linked to this step in the database
3. a 6-phosphogluco-3-phosphogluco-amylopectin + n H2O => an exposed unphosphorylated, unbranched malto-oligosaccharide tail on amylopectin + n phosphate (EC 3.1.3; RXN-12277)
   enzyme: 6-phosophogluco-3-phosphogluco-starch phosphatase, encoded by Eucgr.G02727, Eucgr.I01789
4. a 6-phosphogluco-amylopectin + n H2O => an exposed unphosphorylated, unbranched malto-oligosaccharide tail on amylopectin + n phosphate (EC 3.1.3; RXN-12276)
   enzyme: 6-phosophogluco-starch phosphatase, encoded by Eucgr.G02727, Eucgr.I01789
   follows step 1
5. an exposed unphosphorylated, unbranched malto-oligosaccharide tail on amylopectin + n H2O => maltose + an exposed unphosphorylated, (α-1,6)-branched malto-oligosaccharide tail on amylopectin (EC 3.2.1.2; RXN-12279)
   no enzyme is linked to this step in the database
   follows step 3
6. an exposed unphosphorylated, (α-1,6)-branched malto-oligosaccharide tail on amylopectin + n H2O => amylopectin + n linear malto-oligosaccharide (EC 3.2.1.68; RXN-12280)
   no enzyme is linked to this step in the database
   follows step 7
7. a linear malto-oligosaccharide + H2O => a linear malto-oligosaccharide + maltose (EC 3.2.1.2; RXN-12384)
   no enzyme is linked to this step in the database
8. a glucan + maltotriose <=> a glucan + D-glucopyranose (EC 2.4.1.25; RXN-12391)
   no enzyme is linked to this step in the database
9. an exposed unphosphorylated, unbranched malto-oligosaccharide tail on amylopectin + n H2O => amylopectin + maltose (EC 3.2.1.2; RXN-12278)
   no enzyme is linked to this step in the database
   follows step 3, 4

Genes (2): Eucgr.G02727, Eucgr.I01789
